Organism: Flavobacterium hercynium. Proteins placed by automatic annotation (unreviewed entries).

Member: phosphatidylglycerol--prolipoprotein diacylglyceryl transferase (EC 2.5.1.145). Genes: lgt (B0A66_03685, A0A226HMV2), lgt (B0A66_02180, A0A226HQM8)
  L-cysteinyl-[prolipoprotein] + a 1,2-diacyl-sn-glycero-3-phospho-(1'-sn-glycerol) = an S-1,2-diacyl-sn-glyceryl-L-cysteinyl-[prolipoprotein] + sn-glycerol 1-phosphate + H(+) [RHEA:56712]

Pathway: lipoprotein biosynthesis (diacylglyceryl transfer) (protein modification) in Flavobacterium hercynium.
